Organism: Canis lupus familiaris

Receptors in cell-cell communication lists:
GPR135: listed by ConnectomeDB2025; inferred from the human pair; PMID 14522968
RXFP1: listed by ConnectomeDB2025; inferred from the human pair; PMID 12506116, 16411781
RXFP2 (Relaxin receptor 2): listed by ConnectomeDB2025; inferred from the human pair; PMID 16411781
RXFP3: listed by ConnectomeDB2025; inferred from the human pair; PMID 15367576, 16411781

Ligand: RLN3